Organism: Leptospira johnsonii. Proteins placed by automatic annotation (unreviewed entries).

Member: 3-deoxy-8-phosphooctulonate synthase (EC 2.5.1.55). Genes: kdsA (LPTSP1_06240, A0A2P2CZ03)
  D-arabinose 5-phosphate + phosphoenolpyruvate + H2O = 3-deoxy-alpha-D-manno-2-octulosonate-8-phosphate + phosphate [RHEA:14053]

Pathway: lipopolysaccharide biosynthesis (bacterial outer membrane biogenesis) in Leptospira johnsonii.
